# Bacterial secretion system - Halobacterium sp. DL1
KEGG pathway hdl03070
Organism: Halobacterium sp. DL1 (Prokaryotes > Archaea > Methanobacteriota > Halobacterium)
Derived from the reference map by orthology, which does not show that the pathway is active here.
Class: Environmental Information Processing > Membrane transport

Gram-negative bacteria secrete a wide range of proteins whose functions include biogenesis of organelles, such as pilli and flagella, nutrient acquisition, virulence, and efflux of drugs and other toxins. Six distinct secretion systems have been shown to mediate protein export through the inner and outer membranes of Gram-negative bacteria. These pathways are highly conserved throughout the Gram-negative bacterial species. In Gram-positive bacteria, secreted proteins are commonly translocated across the single membrane by the Sec pathway or the two-arginine (Tat) pathway.

Genes:
HALDL1_14855: preprotein translocase subunit SecD [K03072]
HALDL1_14860: preprotein translocase subunit SecF [K03074]
HALDL1_13385: preprotein translocase subunit SecY [K03076]
HALDL1_01780: cell division protein FtsY [K03110]
HALDL1_01765: signal recognition particle [K03106; EC 3.6.5.4]
HALDL1_08505: twin-arginine translocation protein, TatA/E family subunit [K03116]
HALDL1_02090: protein export [K03118]
HALDL1_02095: protein export [K03118]
